Cellular senescence - Ficedula albicollis (collared flycatcher)
KEGG pathway fab04218
Organism: Ficedula albicollis (collared flycatcher) (Eukaryotes > Animals > Birds > Passeriformes)
Projected from a reference pathway through KEGG orthologs, so not all of it need apply to this organism.
Class: Cellular Processes > Cell growth and death

Cellular senescence is a state of irreversible cellular arrest and can be triggered by a number of factors, such as telomere shortening, oncogene activation, irradiation, DNA damage and oxidative stress. It is characterized by enlarged flattened morphology, senescence-associated beta-galactosidase (SA-b-gal) activity, secretion of inflammatory cytokines, growth factors and matrix metalloproteinases, as part of the senescence-associated secretory phenotype (SASP). Cellular senescence is functionally associated with many biological processes including aging, tumor suppression, placental biology, embryonic development, and wound healing.

Interactions and regulation (reference wiring, genes placed by orthology)
* TGFB1/TGFB2/TGFB3 activates TGFBR1/TGFBR2/101808986 [TGFBR2].
* TGFBR1/TGFBR2/101808986 [TGFBR2] activates SMAD2/SMAD3.
* SMAD2/SMAD3 induces expression of 101815251 [CDKN2B]/101815443 [CDKN2B].
* 101815251 [CDKN2B]/101815443 [CDKN2B] inhibits the complex of CDK6 + CCND1/CCND2/CCND3.
* The complex of CDK6 + CCND1/CCND2/CCND3 inhibits RB1/RBL1/RBL2 by phosphorylation.
* RB1/RBL1/RBL2 inhibits E2F1 group (E2F1, E2F2, E2F3, E2F4, E2F5).
* E2F1 group induces expression of MYBL2 and FOXM1.
* MYBL2 binds LIN9/LIN54/RBBP4.
* FOXM1 binds LIN9/LIN54/RBBP4.
* CDK6 binds CCND1/CCND2/CCND3.
* PIK3CD group (PIK3CD, PIK3CA, PIK3CB, PIK3R2, PIK3R3, PIK3R1) indirectly inhibits FOXO1/FOXO3.
* FOXO1/FOXO3 binds SMAD2/SMAD3.
* 101808190 [MHC1]/101810718 [MHC1]/101821968 [MHC1] indirectly induces expression of CDKN1A.
* CDKN1A inhibits CCNE2/CCNE1.
* CCNE2/CCNE1 inhibits RB1/RBL1/RBL2 by phosphorylation.
* SIRT1 inhibits FOXO3.
* FOXO3 induces expression of CDKN1A.
* CDKN1A inhibits CCNA1/CCNA2, CCNE2/CCNE1 and the complex of CDK6 + CCND1/CCND2/CCND3.
* The complex of CDK6 + CCND1/CCND2/CCND3 inhibits RB1/RBL1/RBL2 by phosphorylation.
* CCNE2/CCNE1 inhibits RB1/RBL1/RBL2 by phosphorylation.
* CCNA1/CCNA2 activates MYBL2 by phosphorylation.
* PTEN inhibits Phosphatidylinositol-3,4,5-trisphosphate.
* Phosphatidylinositol-3,4,5-trisphosphate activates AKT1/AKT3.
* AKT1/AKT3 inhibits FOXO3 and TSC1/TSC2 by phosphorylation.
* The complex of SMAD2/SMAD3 + FOXO1/FOXO3 induces expression of CDKN1A.
* KRAS group (KRAS, NRAS, RRAS2, MRAS, HRAS) activates PIK3CD group, RASSF5 and RAF1.
* KRAS group activates Hydroxyl radical/Hydrogen peroxide.
* PIK3CD group activates Phosphatidylinositol-3,4,5-trisphosphate.
* RASSF5 activates HIPK3 group (HIPK3, HIPK1, HIPK2, HIPK4) and PPP1CA/PPP1CB/PPP1CC.
* PPP1CA/PPP1CB/PPP1CC activates RB1/RBL1/RBL2 by dephosphorylation.
* RAF1 activates MAP2K1/MAP2K2 by phosphorylation.
* MAP2K1/MAP2K2 activates MAPK1 by phosphorylation.
* MAPK1 activates ETS1 and MAPK12 group (MAPK12, MAPK11, MAPK13, MAPK14) by phosphorylation.
* Hydroxyl radical/Hydrogen peroxide activates MAP2K3/MAP2K6.
* MAP2K3/MAP2K6 activates MAPK12 group by phosphorylation.
* The complex of RASSF5 + BTRC/FBXW11 inhibits MDM2.
* The complex of MRE11 + RAD50 + NBN binds RAD50.
* The complex of MRE11 + RAD50 + NBN activates ATM by phosphorylation.
* ATM inhibits SQSTM1.
* ATM activates CHEK2 by phosphorylation.
* SQSTM1 inhibits GATA4.
* GATA4 induces expression of TRAF3IP2.
* TRAF3IP2 indirectly activates NFKB1.
* The complex of RAD9A/RAD9B + RAD1 + HUS1 binds RAD1.
* The complex of RAD9A/RAD9B + RAD1 + HUS1 activates ATR by phosphorylation.
* ATR activates CHEK1 by phosphorylation.
* ATR inhibits SQSTM1.
* CHEK1 inhibits CDC25A by phosphorylation.
* CDC25A activates the complex of CDK1 + CCNB2/CCNB3/101806043 [CCNB3], CCNE2/CCNE1 and the complex of CDK6 + CCND1/CCND2/CCND3.
* CCNE2/CCNE1 inhibits RB1/RBL1/RBL2 by phosphorylation.
* The complex of CDK6 + CCND1/CCND2/CCND3 inhibits RB1/RBL1/RBL2 by phosphorylation.
* GADD45G inhibits the complex of CDK1 + CCNB2/CCNB3/101806043 [CCNB3].
* CDK1 binds CCNB2/CCNB3/101806043 [CCNB3].
* Sirolimus inhibits MTOR.
* Calcium cation activates CALM1 group (CALM1, CALM2, CALML4, 101817508 [CALM]) and CAPN11/CAPN2/101818353 [CAPN1].
* CALM1 group activates PPP3CC group (PPP3CC, PPP3CB, PPP3CA, PPP3R1).
* PPP3CC group activates NFATC1/NFATC2/NFATC3 by dephosphorylation.
* SLC25A4/SLC25A5/SLC25A6 binds the complex of SLC25A4/SLC25A5/SLC25A6 + VDAC1/VDAC2/VDAC3 + PPID.

Genes
* TGFB1 (101818496): transforming growth factor beta-1 [K13375]
* TGFB2 (101814341): transforming growth factor beta 2 [K13376]
* TGFB3 (101809258): transforming growth factor beta 3 [K13377]
* TGFBR1 (101809241): transforming growth factor beta receptor 1 [K04674; EC 2.7.11.30]
* 101808986: TGF-beta receptor type-2-like [K04388; EC 2.7.11.30]
* TGFBR2 (101811048): transforming growth factor beta receptor 2 [K04388; EC 2.7.11.30]
* SMAD2 (101818681): SMAD family member 2 [K04500]
* SMAD3 (101806307): SMAD family member 3 [K23605]
* 101815251: cyclin-dependent kinase inhibitor 2A-like [K04685]
* 101815443: cyclin-dependent kinase 4 inhibitor B-like [K04685]
* CDK6 (101815768): cyclin dependent kinase 6 [K02091; EC 2.7.11.22]
* CCND1 (101807319): cyclin D1 [K04503]
* CCND2 (101818224): cyclin D2 [K10151]
* CCND3 (101819978): cyclin D3 [K10152]
* RB1 (101806985): RB transcriptional corepressor 1 [K06618]
* RBL1 (101816601): RB transcriptional corepressor like 1 [K04681]
* RBL2 (101806783): RB transcriptional corepressor like 2 [K16332]
* E2F1 (101808436): E2F transcription factor 1 [K17454]
* E2F2 (101805813): E2F transcription factor 2 [K09389]
* E2F3 (101815458): E2F transcription factor 3 [K06620]
* E2F4 (101806563): E2F transcription factor 4 [K04682]
* E2F5 (101817008): E2F transcription factor 5 [K04682]
* PIK3CD (101811931): phosphatidylinositol-4,5-bisphosphate 3-kinase catalytic subunit delta [K00922; EC 2.7.1.153]
* PIK3CA (101814811): phosphatidylinositol-4,5-bisphosphate 3-kinase catalytic subunit alpha [K00922; EC 2.7.1.153]
* PIK3CB (101821801): phosphatidylinositol-4,5-bisphosphate 3-kinase catalytic subunit beta [K00922; EC 2.7.1.153]
* PIK3R2 (101811808): phosphoinositide-3-kinase regulatory subunit 2 [K02649]
* PIK3R3 (101812251): phosphoinositide-3-kinase regulatory subunit 3 [K02649]
* PIK3R1 (101820843): phosphoinositide-3-kinase regulatory subunit 1 [K02649]
* FOXO1 (101809090): forkhead box O1 [K07201]
* FOXO3 (101810105): forkhead box O3 [K09408]
* CDKN1A (101811025): cyclin dependent kinase inhibitor 1A [K06625]
* CCNE2 (101809310): cyclin E2 [K06626]
* CCNE1 (101821269): cyclin E1 [K06626]
* 101808190: class I histocompatibility antigen, F10 alpha chain-like [K06751]
* 101810718: class I histocompatibility antigen, F10 alpha chain-like [K06751]
* 101821968: class I histocompatibility antigen, F10 alpha chain-like [K06751]
* KRAS (101809651): KRAS proto-oncogene, GTPase [K07827]
* NRAS (101813585): neuroblastoma RAS viral oncogene homolog [K07828]
* RRAS2 (101816569): related RAS viral (r-ras) oncogene homolog 2 [K07830]
* MRAS (101818393): muscle RAS oncogene homolog [K07831]
* HRAS (101811520): HRas proto-oncogene, GTPase [K02833]
* AKT1 (101814876): AKT serine/threonine kinase 1 [K04456; EC 2.7.11.1]
* AKT3 (101819472): AKT serine/threonine kinase 3 [K04456; EC 2.7.11.1]
* TSC1 (101806512): tuberous sclerosis 1 [K07206]
* TSC2 (101818727): tuberous sclerosis 2 [K07207]
* MTOR (101820693): mechanistic target of rapamycin [K07203; EC 2.7.11.1]
* PTEN (101815785): phosphatase and tensin homolog [K01110; EC 3.1.3.16, 3.1.3.48, 3.1.3.67]
* SIRT1 (101810475): sirtuin 1 [K11411; EC 2.3.1.286]
* CCNA1 (101806462): cyclin A1 [K06627]
* CCNA2 (101807947): cyclin A2 [K06627]
* MYBL2 (101807278): MYB proto-oncogene like 2 [K21769]
* LIN9 (101805652): lin-9 DREAM MuvB core complex component [K21773]
* LIN54 (101810107): lin-54 DREAM MuvB core complex component [K21776]
* RBBP4 (101815679): RB binding protein 4, chromatin remodeling factor [K10752]
* FOXM1 (101818154): forkhead box M1 [K09406]
* MYC (101819732): v-myc avian myelocytomatosis viral oncogene homolog [K04377]
* MDM2 (101813089): MDM2 proto-oncogene [K06643; EC 2.3.2.27]
* RASSF5 (101819448): Ras association domain family member 5 [K08015]
* BTRC (101812833): beta-transducin repeat containing E3 ubiquitin protein ligase [K03362]
* FBXW11 (101812846): F-box and WD repeat domain containing 11 [K03362]
* HIPK3 (101807765): homeodomain interacting protein kinase 3 [K08826; EC 2.7.11.1]
* HIPK1 (101815240): homeodomain interacting protein kinase 1 [K08826; EC 2.7.11.1]
* HIPK2 (101821443): homeodomain interacting protein kinase 2 [K08826; EC 2.7.11.1]
* HIPK4 (101821684): homeodomain interacting protein kinase 4 [K08826; EC 2.7.11.1]
* PPP1CA (101810420): protein phosphatase 1 catalytic subunit alpha [K06269; EC 3.1.3.16]
* PPP1CB (101813100): protein phosphatase 1 catalytic subunit beta [K06269; EC 3.1.3.16]
* PPP1CC (107603979): protein phosphatase 1 catalytic subunit gamma [K06269; EC 3.1.3.16]
* RAF1 (101816261): Raf-1 proto-oncogene, serine/threonine kinase [K04366; EC 2.7.11.1]
* MAP2K1 (101816905): mitogen-activated protein kinase kinase 1 [K04368; EC 2.7.12.2]
* MAP2K2 (101820507): mitogen-activated protein kinase kinase 2 [K04369; EC 2.7.12.2]
* MAPK1 (101815088): mitogen-activated protein kinase 1 [K04371; EC 2.7.11.24]
* ETS1 (101811998): ETS proto-oncogene 1, transcription factor [K02678]
* MAP2K3 (101809415): mitogen-activated protein kinase kinase 3 [K04432; EC 2.7.12.2]
* MAP2K6 (101819388): mitogen-activated protein kinase kinase 6 [K04433; EC 2.7.12.2]
* MAPK12 (101807358): mitogen-activated protein kinase 12 [K04441; EC 2.7.11.24]
* MAPK11 (101814783): mitogen-activated protein kinase 11 [K04441; EC 2.7.11.24]
* MAPK13 (101817434): mitogen-activated protein kinase 13 [K04441; EC 2.7.11.24]
* MAPK14 (101819980): mitogen-activated protein kinase 14 [K04441; EC 2.7.11.24]
* GADD45G (101821221): growth arrest and DNA damage inducible gamma [K04402]
* CDK1 (101821925): cyclin dependent kinase 1 [K02087; EC 2.7.11.22, 2.7.11.23]
* CCNB2 (101815219): cyclin B2 [K21770]
* 101806043: G2/mitotic-specific cyclin-B3-like [K21771]
* CCNB3 (101815007): cyclin B3 [K21771]
* MRE11 (101816422): MRE11 homolog, double strand break repair nuclease [K10865]
* RAD50 (101817480): RAD50 double strand break repair protein [K10866; EC 3.6.-.-]
* NBN (101810040): nibrin [K10867]
* ATM (101810210): ATM serine/threonine kinase [K04728; EC 2.7.11.1]
* CHEK2 (101811158): checkpoint kinase 2 [K06641; EC 2.7.11.1]
* RAD9A (101817803): RAD9 checkpoint clamp component A [K10994; EC 3.1.11.2]
* RAD9B (101813911): RAD9 checkpoint clamp component B [K10995]
* RAD1 (101810964): RAD1 checkpoint DNA exonuclease [K02830; EC 3.1.11.2]
* HUS1 (101806794): HUS1 checkpoint clamp component [K10903]
* ATR (101809341): ATR serine/threonine kinase [K06640; EC 2.7.11.1]
* CHEK1 (101815748): checkpoint kinase 1 [K02216; EC 2.7.11.1]
* CDC25A (101816817): cell division cycle 25A [K06645; EC 3.1.3.48]
* SQSTM1 (101807092): sequestosome 1 [K14381]
* GATA4 (101816505): GATA binding protein 4 [K09183]
* TRAF3IP2 (101806875): TRAF3 interacting protein 2 [K21124]
* NFKB1 (101815528): nuclear factor kappa B subunit 1 [K02580]
* IL6 (101806545): interleukin 6 [K05405]
* 101807822: interleukin-8-like [K10030]
* 101808020: interleukin-8-like [K10030]
* 101808210: interleukin-8-like [K10030]
* IGFBP3 (101814335): insulin like growth factor binding protein 3 [K10138]
* ZFP36L1 (101814668): ZFP36 ring finger protein like 1 [K18753]
* ZFP36L2 (107603482): ZFP36 ring finger protein like 2 [K18753]
* CACNA1D (101819434): calcium voltage-gated channel subunit alpha1 D [K04851]
* TRPV4 (101816528): transient receptor potential cation channel subfamily V member 4 [K04973]
* TRPM7 (101813566): transient receptor potential cation channel subfamily M member 7 [K04982; EC 2.7.11.1]
* CAPN11 (101816358): calpain 11 [K01367; EC 3.4.22.52]
* 101818353: calpain-1 catalytic subunit-like [K01367; EC 3.4.22.52]
* CAPN2 (101809391): calpain 2 [K03853; EC 3.4.22.53]
* CALM1 (101808084): calmodulin 1 [K02183]
* CALM2 (101813679): calmodulin 2 [K02183]
* 101817508: calmodulin, striated muscle [K02183]
* CALML4 (101818195): calmodulin like 4 [K02183]
* PPP3CC (101807808): serine/threonine-protein phosphatase 2B catalytic subunit gamma isoform [K04348; EC 3.1.3.16]
* PPP3CB (101813689): protein phosphatase 3 catalytic subunit beta [K04348; EC 3.1.3.16]
* PPP3CA (101818111): protein phosphatase 3 catalytic subunit alpha [K04348; EC 3.1.3.16]
* PPP3R1 (101820532): protein phosphatase 3 regulatory subunit B, alpha [K06268]
* NFATC1 (101811894): nuclear factor of activated T-cells 1 [K04446]
* NFATC2 (101811165): nuclear factor of activated T-cells 2 [K17332]
* NFATC3 (101811207): nuclear factor of activated T-cells 3 [K17333]
* ITPR1 (101816592): inositol 1,4,5-trisphosphate receptor type 1 [K04958]
* ITPR2 (101811180): inositol 1,4,5-trisphosphate receptor type 2 [K04959]
* ITPR3 (101809694): inositol 1,4,5-trisphosphate receptor type 3 [K04960]
* SLC25A4 (101810172): solute carrier family 25 member 4 [K05863]
* SLC25A5 (101815466): solute carrier family 25 member 5 [K05863]
* SLC25A6 (101818491): solute carrier family 25 member 6 [K05863]
* PPID (101809595): peptidylprolyl isomerase D [K05864; EC 5.2.1.8]
* VDAC1 (101813252): voltage dependent anion channel 1 [K05862]
* VDAC2 (101810113): voltage dependent anion channel 2 [K15040]
* VDAC3 (101819191): voltage dependent anion channel 3 [K15041]
* MCU (101811915): mitochondrial calcium uniporter [K20858]
